Organism: Plasmodium gallinaceum. Proteins placed by automatic annotation (unreviewed entries).

Member: tRNA (guanine(46)-N(7))-methyltransferase (EC 2.1.1.33). Genes: PGAL8A_00354000 (A0A1J1GV32)
  guanosine(46) in tRNA + S-adenosyl-L-methionine = N(7)-methylguanosine(46) in tRNA + S-adenosyl-L-homocysteine [RHEA:42708]

Pathway: N(7)-methylguanine-tRNA biosynthesis (trna modification) in Plasmodium gallinaceum.
